MapMan bin: Phytohormone action > signalling peptides > NCRP (non-cysteine-rich-peptide) category > TDL-peptide activity > TDL-peptide receptor (EMS1/MSP1)
Species: Setaria viridis
Database: MapMan bin assignment (PLAZA 5.0)
Identifier: 11.10.1.7.2
Parent bin: Phytohormone action > signalling peptides > NCRP (non-cysteine-rich-peptide) category > TDL-peptide activity

Genes assigned to this bin (3):
- LOC117847970 (uncharacterized LOC117847970)
- LOC117857686 (leucine-rich repeat receptor protein kinase MSP1)
- LOC117859740 (leucine-rich repeat receptor protein kinase MSP1)
